Pentose phosphate pathway in Caenorhabditis elegans

Class: Carbohydrate degradation. Proteins placed by automatic annotation (unreviewed entries).

Sub-pathway: D-glyceraldehyde 3-phosphate and beta-D-fructose 6-phosphate from D-ribose 5-phosphate and D-xylulose 5-phosphate (non-oxidative stage)
Step 2 of 3: transaldolase (EC 2.2.1.2). Genes: tald-1 (CELE_Y24D9A.8, Q966C7)
  D-sedoheptulose 7-phosphate + D-glyceraldehyde 3-phosphate = D-erythrose 4-phosphate + beta-D-fructose 6-phosphate [RHEA:17053]

Not placed at a step:
Other members. Genes: tald-1 (CELE_Y24D9A.8, Q8T876)
